Lipoic acid metabolism - Ursus arctos (brown bear)
KEGG pathway uah00785
Organism: Ursus arctos (brown bear) (Eukaryotes > Animals > Mammals > Carnivora)
Derived from the reference map by orthology, which does not show that the pathway is active here.
Class: Metabolism > Metabolism of cofactors and vitamins

## Pyruvate oxidation, pyruvate => acetyl-CoA (module M00307, complete in this genome)
Step 1: Pyruvate + Thiamin diphosphate => 2-(alpha-Hydroxyethyl)thiamine diphosphate. Pyruvate + Thiamin diphosphate <=> 2-(alpha-Hydroxyethyl)thiamine diphosphate + CO2 (R00014, EC 1.2.4.1). Catalysed by pyruvate dehydrogenase E1 component subunit alpha: PDHA2 (113263025), PDHA1 (113242248); pyruvate dehydrogenase E1 component subunit beta: PDHB (113257022).
Step 2: 2-(alpha-Hydroxyethyl)thiamine diphosphate + Enzyme N6-(lipoyl)lysine <=> [Dihydrolipoyllysine-residue acetyltransferase] S-acetyldihydrolipoyllysine + Thiamin diphosphate (R03270, EC 1.2.4.1). Catalysed by pyruvate dehydrogenase E1 component subunit alpha: PDHA2, PDHA1; pyruvate dehydrogenase E1 component subunit beta: PDHB.
Step 3: [Dihydrolipoyllysine-residue acetyltransferase] S-acetyldihydrolipoyllysine => Acetyl-CoA + Enzyme N6-(dihydrolipoyl)lysine. Acetyl-CoA + Enzyme N6-(dihydrolipoyl)lysine <=> CoA + [Dihydrolipoyllysine-residue acetyltransferase] S-acetyldihydrolipoyllysine (R02569, EC 2.3.1.12). Catalysed by pyruvate dehydrogenase E2 component (dihydrolipoyllysine-residue acetyltransferase): DLAT (113260048).
* Alternative to steps 1-3: Pyruvate => Acetyl-CoA. Pyruvate + CoA + NAD+ <=> Acetyl-CoA + CO2 + NADH + H+ (R00209, EC 1.2.1.104). Catalysed by pyruvate dehydrogenase E1 component subunit alpha: PDHA2, PDHA1; pyruvate dehydrogenase E1 component subunit beta: PDHB; dihydrolipoyl dehydrogenase: DLD (113258483); pyruvate dehydrogenase E2 component (dihydrolipoyllysine-residue acetyltransferase): DLAT.
Step 4: Enzyme N6-(dihydrolipoyl)lysine <=> Enzyme N6-(lipoyl)lysine. Enzyme N6-(dihydrolipoyl)lysine + NAD+ <=> Enzyme N6-(lipoyl)lysine + NADH + H+ (R07618, EC 1.8.1.4). Catalysed by dihydrolipoyl dehydrogenase: DLD.

## Glycine cleavage system (module M00621, complete in this genome)
Step 1: Glycine + Lipoylprotein <=> [Protein]-S8-aminomethyldihydrolipoyllysine + CO2 (R03425, EC 1.4.4.2). Catalysed by glycine cleavage system P protein (glycine dehydrogenase): GLDC (113260623).
Step 2: [Protein]-S8-aminomethyldihydrolipoyllysine + Tetrahydrofolate <=> Dihydrolipoylprotein + 5,10-Methylenetetrahydrofolate + Ammonia (R04125, EC 2.1.2.10). Catalysed by glycine cleavage system T protein (aminomethyltransferase): AMT (113256872).
Step 3: Dihydrolipoylprotein <=> Lipoylprotein. Dihydrolipoylprotein + NAD+ <=> Lipoylprotein + NADH + H+ (R03815, EC 1.8.1.4). Catalysed by dihydrolipoyl dehydrogenase: DLD.
Step 4: From the substrate of step 2: Glycine + Tetrahydrofolate => Ammonia + 5,10-Methylenetetrahydrofolate. Glycine + Tetrahydrofolate + NAD+ <=> 5,10-Methylenetetrahydrofolate + Ammonia + CO2 + NADH + H+ (R01221, EC 1.4.1.27). Catalysed by glycine cleavage system P protein (glycine dehydrogenase): GLDC; dihydrolipoyl dehydrogenase: DLD; glycine cleavage system T protein (aminomethyltransferase): AMT; glycine cleavage system H protein: 113263161, GCSH (113252527).

## Lipoic acid biosynthesis, animals and bacteria, octanoyl-ACP => dihydrolipoyl-H => dihydrolipoyl-E2 (module M00883, complete in this genome)
Step 1: Octanoyl-[acp] => [Glycine cleavage system H]-N6-octanoyl-L-lysine. Octanoyl-[acp] + Glycine cleavage system H <=> [Glycine cleavage system H]-N6-octanoyl-L-lysine + Acyl-carrier protein (R12428, EC 2.3.1.181). Catalysed by lipoyl(octanoyl) transferase 2: LIPT2 (113269312).
Step 2: [Glycine cleavage system H]-N6-octanoyl-L-lysine => Dihydrolipoylprotein. [Glycine cleavage system H]-N6-octanoyl-L-lysine + [Fe-S] cluster scaffold protein carrying a [4Fe-4S]2+ cluster + 2 S-Adenosyl-L-methionine + 2 Reduced [2Fe-2S] ferredoxin + 8 H+ <=> Dihydrolipoylprotein + [Fe-S] cluster scaffold protein + 2 Hydrogen sulfide + 4 Fe2+ + 2 L-Methionine + 2 5'-Deoxyadenosine + 2 Oxidized [2Fe-2S] ferredoxin (R12424, EC 2.8.1.8). Catalysed by lipoyl synthase: LIAS (113262423).
Step 3: Dihydrolipoylprotein => Enzyme N6-(dihydrolipoyl)lysine. Dihydrolipoylprotein + Lipoyl-carrier protein E2 <=> Glycine cleavage system H + Enzyme N6-(dihydrolipoyl)lysine (R12432, EC 2.3.1.204). Catalysed by lipoyltransferase 1: LIPT1 (113246898).

## Lipoic acid biosynthesis, plants and bacteria, octanoyl-ACP => dihydrolipoyl-E2/H (module M00881, partly present)
Step 1: Octanoyl-[acp] => [Lipoyl-carrier protein E2]-N6-octanoyl-L-lysine. Octanoyl-[acp] + Lipoyl-carrier protein E2 <=> [Lipoyl-carrier protein E2]-N6-octanoyl-L-lysine + Acyl-carrier protein (R12427, EC 2.3.1.181). Catalysed by lipoyltransferase 1: LIPT1.
Step 2: [Lipoyl-carrier protein E2]-N6-octanoyl-L-lysine => Enzyme N6-(dihydrolipoyl)lysine. [Lipoyl-carrier protein E2]-N6-octanoyl-L-lysine + [Fe-S] cluster scaffold protein carrying a [4Fe-4S]2+ cluster + 2 S-Adenosyl-L-methionine + 2 Reduced [2Fe-2S] ferredoxin + 8 H+ <=> Enzyme N6-(dihydrolipoyl)lysine + [Fe-S] cluster scaffold protein + 2 Hydrogen sulfide + 4 Fe2+ + 2 L-Methionine + 2 5'-Deoxyadenosine + 2 Oxidized [2Fe-2S] ferredoxin (R12423, EC 2.8.1.8). Catalysed by lipoyl synthase: LIAS.
Step 3: From the substrate of step 1: Octanoyl-[acp] => [Glycine cleavage system H]-N6-octanoyl-L-lysine. Reaction R12428 (LIPT2), as in step 1 of module M00883.
Step 4: [Glycine cleavage system H]-N6-octanoyl-L-lysine => Dihydrolipoylprotein. Reaction R12424 (LIAS), as in step 2 of module M00883.

## Further reactions
* Links Enzyme N6-(dihydrolipoyl)lysine + 2-Methylpropanoyl-CoA and [Dihydrolipoyllysine-residue (2-methylpropanoyl)transferase] S-(2-methylpropanoyl)dihydrolipoyllysine. 2-Methylpropanoyl-CoA + Enzyme N6-(dihydrolipoyl)lysine <=> CoA + [Dihydrolipoyllysine-residue (2-methylpropanoyl)transferase] S-(2-methylpropanoyl)dihydrolipoyllysine (R02662, EC 2.3.1.168). Catalysed by 2-oxoisovalerate dehydrogenase E2 component (dihydrolipoyl transacylase): DBT (113254355).
* Links Enzyme N6-(dihydrolipoyl)lysine + (S)-2-Methylbutanoyl-CoA and [Dihydrolipoyllysine-residue (2-methylpropanoyl)transferase] S-(2-methylbutanoyl)dihydrolipoyllysine. (S)-2-Methylbutanoyl-CoA + Enzyme N6-(dihydrolipoyl)lysine <=> CoA + [Dihydrolipoyllysine-residue (2-methylpropanoyl)transferase] S-(2-methylbutanoyl)dihydrolipoyllysine (R03174, EC 2.3.1.168). Catalysed by 2-oxoisovalerate dehydrogenase E2 component (dihydrolipoyl transacylase): DBT.
* Links Enzyme N6-(dihydrolipoyl)lysine + 3-Methylbutanoyl-CoA and [Dihydrolipoyllysine-residue (2-methylpropanoyl)transferase] S-(3-methylbutanoyl)dihydrolipoyllysine. 3-Methylbutanoyl-CoA + Enzyme N6-(dihydrolipoyl)lysine <=> CoA + [Dihydrolipoyllysine-residue (2-methylpropanoyl)transferase] S-(3-methylbutanoyl)dihydrolipoyllysine (R04097, EC 2.3.1.168). Catalysed by 2-oxoisovalerate dehydrogenase E2 component (dihydrolipoyl transacylase): DBT.
* 2-Oxoglutarate + Thiamin diphosphate => 3-Carboxy-1-hydroxypropyl-ThPP. 2-Oxoglutarate + Thiamin diphosphate <=> 3-Carboxy-1-hydroxypropyl-ThPP + CO2 (R00621, EC 1.2.4.2). Catalysed by 2-oxoglutarate dehydrogenase E1 component: OGDH (113257822), OGDHL (113243114).
* 3-Carboxy-1-hydroxypropyl-ThPP + Enzyme N6-(lipoyl)lysine <=> [Dihydrolipoyllysine-residue succinyltransferase] S-succinyldihydrolipoyllysine + Thiamin diphosphate (R03316, EC 1.2.4.2). Catalysed by 2-oxoglutarate dehydrogenase E1 component: OGDH, OGDHL.
* Links Thiamin diphosphate + 3-Methyl-2-oxobutanoic acid and 2-Methyl-1-hydroxypropyl-ThPP. 3-Methyl-2-oxobutanoic acid + Thiamin diphosphate <=> 2-Methyl-1-hydroxypropyl-ThPP + CO2 (R07599, EC 1.2.4.4). Catalysed by 2-oxoisovalerate dehydrogenase E1 component subunit alpha: BCKDHA (113243532); 2-oxoisovalerate dehydrogenase E1 component subunit beta: BCKDHB (113261078).
* Links 2-Methyl-1-hydroxypropyl-ThPP + Enzyme N6-(lipoyl)lysine and Thiamin diphosphate + [Dihydrolipoyllysine-residue (2-methylpropanoyl)transferase] S-(2-methylpropanoyl)dihydrolipoyllysine. 2-Methyl-1-hydroxypropyl-ThPP + Enzyme N6-(lipoyl)lysine <=> [Dihydrolipoyllysine-residue (2-methylpropanoyl)transferase] S-(2-methylpropanoyl)dihydrolipoyllysine + Thiamin diphosphate (R07600, EC 1.2.4.4). Catalysed by 2-oxoisovalerate dehydrogenase E1 component subunit alpha: BCKDHA; 2-oxoisovalerate dehydrogenase E1 component subunit beta: BCKDHB.
* Links Thiamin diphosphate + 4-Methyl-2-oxopentanoate and 3-Methyl-1-hydroxybutyl-ThPP. 4-Methyl-2-oxopentanoate + Thiamin diphosphate <=> 3-Methyl-1-hydroxybutyl-ThPP + CO2 (R07601, EC 1.2.4.4). Catalysed by 2-oxoisovalerate dehydrogenase E1 component subunit alpha: BCKDHA; 2-oxoisovalerate dehydrogenase E1 component subunit beta: BCKDHB.
* Links 3-Methyl-1-hydroxybutyl-ThPP + Enzyme N6-(lipoyl)lysine and Thiamin diphosphate + [Dihydrolipoyllysine-residue (2-methylpropanoyl)transferase] S-(3-methylbutanoyl)dihydrolipoyllysine. 3-Methyl-1-hydroxybutyl-ThPP + Enzyme N6-(lipoyl)lysine <=> [Dihydrolipoyllysine-residue (2-methylpropanoyl)transferase] S-(3-methylbutanoyl)dihydrolipoyllysine + Thiamin diphosphate (R07602, EC 1.2.4.4). Catalysed by 2-oxoisovalerate dehydrogenase E1 component subunit alpha: BCKDHA; 2-oxoisovalerate dehydrogenase E1 component subunit beta: BCKDHB.
* Links Thiamin diphosphate + (S)-3-Methyl-2-oxopentanoic acid and 2-Methyl-1-hydroxybutyl-ThPP. (S)-3-Methyl-2-oxopentanoic acid + Thiamin diphosphate <=> 2-Methyl-1-hydroxybutyl-ThPP + CO2 (R07603, EC 1.2.4.4). Catalysed by 2-oxoisovalerate dehydrogenase E1 component subunit alpha: BCKDHA; 2-oxoisovalerate dehydrogenase E1 component subunit beta: BCKDHB.
* Links 2-Methyl-1-hydroxybutyl-ThPP + Enzyme N6-(lipoyl)lysine and Thiamin diphosphate + [Dihydrolipoyllysine-residue (2-methylpropanoyl)transferase] S-(2-methylbutanoyl)dihydrolipoyllysine. 2-Methyl-1-hydroxybutyl-ThPP + Enzyme N6-(lipoyl)lysine <=> [Dihydrolipoyllysine-residue (2-methylpropanoyl)transferase] S-(2-methylbutanoyl)dihydrolipoyllysine + Thiamin diphosphate (R07604, EC 1.2.4.4). Catalysed by 2-oxoisovalerate dehydrogenase E1 component subunit alpha: BCKDHA; 2-oxoisovalerate dehydrogenase E1 component subunit beta: BCKDHB.
* Thiamin diphosphate + 2-Oxoadipate => 4-Carboxy-1-hydroxybutyryl-ThPP. 2-Oxoadipate + Thiamin diphosphate <=> 4-Carboxy-1-hydroxybutyryl-ThPP + CO2 (R13166, EC 1.2.4.-). Catalysed by 2-oxoadipate dehydrogenase E1 component: DHTKD1 (113241065).
* 4-Carboxy-1-hydroxybutyryl-ThPP + Enzyme N6-(lipoyl)lysine <=> [Dihydrolipoyllysine-residue succinyltransferase] S-glutaryldihydrolipoyllysine + Thiamin diphosphate (R13167, EC 1.2.4.-). Catalysed by 2-oxoadipate dehydrogenase E1 component: DHTKD1.
* [Dihydrolipoyllysine-residue succinyltransferase] S-glutaryldihydrolipoyllysine => Enzyme N6-(dihydrolipoyl)lysine + Glutaryl-CoA. Glutaryl-CoA + Enzyme N6-(dihydrolipoyl)lysine <=> CoA + [Dihydrolipoyllysine-residue succinyltransferase] S-glutaryldihydrolipoyllysine (R02571, EC 2.3.1.61). Catalysed by 2-oxoglutarate dehydrogenase E2 component (dihydrolipoamide succinyltransferase): DLST (113270325).
* [Dihydrolipoyllysine-residue succinyltransferase] S-succinyldihydrolipoyllysine => Succinyl-CoA + Enzyme N6-(dihydrolipoyl)lysine. Succinyl-CoA + Enzyme N6-(dihydrolipoyl)lysine <=> CoA + [Dihydrolipoyllysine-residue succinyltransferase] S-succinyldihydrolipoyllysine (R02570, EC 2.3.1.61). Catalysed by 2-oxoglutarate dehydrogenase E2 component (dihydrolipoamide succinyltransferase): DLST.
* (R)-Lipoate => Lipoyl-AMP. ATP + (R)-Lipoate <=> Diphosphate + Lipoyl-AMP (R07770, EC 6.3.1.20). Catalysed by medium-chain acyl-CoA ligase / lipoate-activating enzyme: ACSM1 (113270722).
* Lipoyl-AMP => Enzyme N6-(lipoyl)lysine. Lipoyl-AMP + Lipoyl-carrier protein E2 <=> Enzyme N6-(lipoyl)lysine + AMP (R12450). Catalysed by lipoyltransferase 1: LIPT1.

## Compounds on the reference map, across all species
CO2; Ammonia; Pyruvate; Acetyl-CoA; 2-Oxoglutarate; Glycine; Thiamin diphosphate; Succinyl-CoA; Tetrahydrofolate; 3-Methyl-2-oxobutanoic acid; 5,10-Methylenetetrahydrofolate; 4-Methyl-2-oxopentanoate; 2-Oxoadipate; Glutaryl-CoA; 2-Methylpropanoyl-CoA; (S)-3-Methyl-2-oxopentanoic acid; [Protein]-S8-aminomethyldihydrolipoyllysine; Octanoyl-CoA; Lipoylprotein; Dihydrolipoate; 3-Methylbutanoyl-CoA; Dihydrolipoylprotein; 2-(alpha-Hydroxyethyl)thiamine diphosphate; 3-Carboxy-1-hydroxypropyl-ThPP; Octanoyl-[acp]; [Dihydrolipoyllysine-residue succinyltransferase] S-glutaryldihydrolipoyllysine; Octanoic acid; Enzyme N6-(lipoyl)lysine; Enzyme N6-(dihydrolipoyl)lysine; 3-Methyl-1-hydroxybutyl-ThPP; [Dihydrolipoyllysine-residue (2-methylpropanoyl)transferase] S-(3-methylbutanoyl)dihydrolipoyllysine; 2-Methyl-1-hydroxypropyl-ThPP; [Dihydrolipoyllysine-residue (2-methylpropanoyl)transferase] S-(2-methylpropanoyl)dihydrolipoyllysine; 2-Methyl-1-hydroxybutyl-ThPP; [Dihydrolipoyllysine-residue (2-methylpropanoyl)transferase] S-(2-methylbutanoyl)dihydrolipoyllysine; (S)-2-Methylbutanoyl-CoA; Lipoyl-AMP; (R)-Lipoate; [Dihydrolipoyllysine-residue succinyltransferase] S-succinyldihydrolipoyllysine; [Dihydrolipoyllysine-residue acetyltransferase] S-acetyldihydrolipoyllysine; [Glycine cleavage system H]-N6-octanoyl-L-lysine; [Lipoyl-carrier protein E2]-N6-octanoyl-L-lysine; Dihydrolipoyl-AMP; 4-Carboxy-1-hydroxybutyryl-ThPP

## Modules complete in this genome
* Glycine cleavage system (M00621)
* Pyruvate oxidation, pyruvate => acetyl-CoA (M00307)
* Lipoic acid biosynthesis, eukaryotes, octanoyl-ACP => dihydrolipoyl-H (M00882)
* Lipoic acid biosynthesis, animals and bacteria, octanoyl-ACP => dihydrolipoyl-H => dihydrolipoyl-E2 (M00883)

## Related pathways
* Citrate cycle (TCA cycle); Fatty acid biosynthesis; Glycine, serine and threonine metabolism; Valine, leucine and isoleucine degradation; Lysine degradation; Pyruvate metabolism
